S-adenosylmethioninamine biosynthesis in Candidatus Thiodictyon syntrophicum

Class: Amine and polyamine biosynthesis. Proteins placed by automatic annotation (unreviewed entries).

Sub-pathway: S-adenosylmethioninamine from S-adenosyl-L-methionine
Step 1 of 1: adenosylmethionine decarboxylase (EC 4.1.1.50). Genes: speD (THSYN_26250, A0A2K8UEX4)
  S-adenosyl-L-methionine + H(+) = S-adenosyl 3-(methylsulfanyl)propylamine + CO2 [RHEA:15981]
